L-valine biosynthesis in Austwickia chelonae NBRC 105200

Class: Amino-acid biosynthesis. Proteins placed by automatic annotation (unreviewed entries).

Sub-pathway: L-valine from pyruvate
Step 1 of 4: acetolactate synthase (EC 2.2.1.6). Genes: ilvN (AUCHE_01_01910, K6VIS2), ilvB (AUCHE_01_01920, K6VMN6)
  2 pyruvate + H(+) = (2S)-2-acetolactate + CO2 [RHEA:25249]
Step 2 of 4: ketol-acid reductoisomerase (NADP(+)) (EC 1.1.1.86); ketol-acid reductoisomerase [NAD(P)(+)] (EC 1.1.1.383). Genes: ilvC (AUCHE_01_01900, K6V3I5)
  (2R)-2,3-dihydroxy-3-methylbutanoate + NADP(+) = (2S)-2-acetolactate + NADPH + H(+) [RHEA:22068]
  (2R,3R)-2,3-dihydroxy-3-methylpentanoate + NADP(+) = (S)-2-ethyl-2-hydroxy-3-oxobutanoate + NADPH + H(+) [RHEA:13493]
Step 3 of 4: dihydroxy-acid dehydratase (EC 4.2.1.9). Genes: ilvD (AUCHE_01_01950, K6V3I9)
  (2R)-2,3-dihydroxy-3-methylbutanoate = 3-methyl-2-oxobutanoate + H2O [RHEA:24809]
  (2R,3R)-2,3-dihydroxy-3-methylpentanoate = (S)-3-methyl-2-oxopentanoate + H2O [RHEA:27694]
Step 4 of 4: branched-chain-amino-acid transaminase (EC 2.6.1.42). Genes: ilvE (AUCHE_01_01790, K6W489)
  L-leucine + 2-oxoglutarate = 4-methyl-2-oxopentanoate + L-glutamate [RHEA:18321]
  L-valine + 2-oxoglutarate = 3-methyl-2-oxobutanoate + L-glutamate [RHEA:24813]
  L-isoleucine + 2-oxoglutarate = (S)-3-methyl-2-oxopentanoate + L-glutamate [RHEA:24801]
